Organism: Arachis duranensis
Source: PlantRegMap
Method: promoter motif matches that lie in conserved elements or pass the FunTFBS conservation filter

Targets with a functional binding site (FunTFBS) (238):
Aradu.017SJ, Aradu.0603J, Aradu.0L9GE, Aradu.0Q16W, Aradu.0Z207, Aradu.0Z5GQ, Aradu.1BJ1T, Aradu.1DA21, Aradu.1W3A3, Aradu.20H38, Aradu.23Z4K, Aradu.29WBI, Aradu.2AQ0S, Aradu.2DL3C, Aradu.2P8HG, Aradu.2V69M, Aradu.2X4SQ, Aradu.393MX, Aradu.3H35T, Aradu.3L3H2, Aradu.3N04M, Aradu.3N4WU, Aradu.3T7HX, Aradu.3V9TC, Aradu.3YJ2J,
Aradu.403SG, Aradu.43J56, Aradu.43K0P, Aradu.44Z6R, Aradu.455QS, Aradu.47FME, Aradu.48UVV, Aradu.4E6H2, Aradu.4KD1L, Aradu.59RNH, Aradu.5L500, Aradu.5T969, Aradu.5Z56U, Aradu.61DK7, Aradu.65GB6, Aradu.65SQY, Aradu.6S9EF, Aradu.6Z7EV, Aradu.71SKG, Aradu.75JKD, Aradu.77I9K, Aradu.78P56, Aradu.79SZB, Aradu.7F7LP, Aradu.7H2NF,
Aradu.7HD47, Aradu.7N61Y, Aradu.85JWF, Aradu.87LE7, Aradu.87VSM, Aradu.88M7D, Aradu.89I67, Aradu.8D3W5, Aradu.8M02Z, Aradu.8NU6I, Aradu.8ZR8X, Aradu.95TME, Aradu.9AT7R, Aradu.9JQ04, Aradu.9P5WT, Aradu.9SJ9X, Aradu.A02RY, Aradu.A2GGT, Aradu.A3Q4R, Aradu.A9RVD, Aradu.AF9K6, Aradu.AKB12, Aradu.AV02I, Aradu.AW6NB, Aradu.AXF3F,
Aradu.AZ3MG, Aradu.B4YLF, Aradu.B8V9A, Aradu.BUY04, Aradu.BVL00, Aradu.BZ2JW, Aradu.C3HKT, Aradu.C6P70, Aradu.CA6YX, Aradu.CD8IH, Aradu.CJP01, Aradu.CPZ9B, Aradu.CVP8E, Aradu.D5AUT, Aradu.DEM7Q, Aradu.DGR2N, Aradu.DPF9Q, Aradu.DQQ0U, Aradu.DUE28, Aradu.DWL7L, Aradu.DZ2GN, Aradu.E1B1W, Aradu.E3BM6, Aradu.EPT23, Aradu.F1HJA,
Aradu.F9182, Aradu.F9LPP, Aradu.FDA9D, Aradu.FKL8T, Aradu.FN4CD, Aradu.FZ269, Aradu.G1B43, Aradu.G5LF8, Aradu.G7F8E, Aradu.GHZ7R, Aradu.GM7SL, Aradu.GN6SE, Aradu.H0LYU, Aradu.H9GMI, Aradu.HU8I6, Aradu.ISR38, Aradu.IW8J6, Aradu.JK6CF, Aradu.JTV49, Aradu.K39J0, Aradu.K44IT, Aradu.K7TJG, Aradu.KA7KF, Aradu.KAB2Z, Aradu.KB1DP,
Aradu.KE4QA, Aradu.KJ6HK, Aradu.KUT09, Aradu.KY2PZ, Aradu.KYD7Z, Aradu.L0YDF, Aradu.L2XCF, Aradu.L3ISZ, Aradu.L4JUN, Aradu.L542Q, Aradu.L80D4, Aradu.L9R8I, Aradu.LBL22, Aradu.LF7M7, Aradu.LW197, Aradu.LWU2M, Aradu.LXN93, Aradu.M4ZYN, Aradu.M66BW, Aradu.M999T, Aradu.M9FCE, Aradu.M9FCY, Aradu.MEI7N, Aradu.MF1QL, Aradu.N0IRN,
Aradu.N2D1U, Aradu.N5Z06, Aradu.N6KSU, Aradu.NA9YP, Aradu.NL2WD, Aradu.P4W2F, Aradu.P7E0B, Aradu.PDC3W, Aradu.PE5Z3, Aradu.PRW75, Aradu.PZ2PD, Aradu.Q4G7J, Aradu.QK85I, Aradu.QKP46, Aradu.QU946, Aradu.QVF0N, Aradu.R2B96, Aradu.R2K02, Aradu.R6NM7, Aradu.R77UT, Aradu.R7JCU, Aradu.RH99R, Aradu.RRR8S, Aradu.S4UH1, Aradu.S8XWY,
Aradu.S9QGV, Aradu.S9XBY, Aradu.SB00U, Aradu.SGU0V, Aradu.SIK94, Aradu.SYP8J, Aradu.T3VDH, Aradu.T8NVI, Aradu.T9UI2, Aradu.T9YFU, Aradu.T9YMT, Aradu.TGL7C, Aradu.TIH7T, Aradu.TJ08A, Aradu.TK1NR, Aradu.TP87H, Aradu.U6TH3, Aradu.U77H9, Aradu.UB39J, Aradu.UY4FN, Aradu.UYR4V, Aradu.V02P7, Aradu.V1XA0, Aradu.V2F60, Aradu.V67TA,
Aradu.V9D7S, Aradu.VA2XQ, Aradu.VA5QQ, Aradu.VD3WH, Aradu.VE1T0, Aradu.VV48V, Aradu.VXN08, Aradu.W9NWV, Aradu.WB5VJ, Aradu.WF5M4, Aradu.WHM45, Aradu.X5TRC, Aradu.X8Q0I, Aradu.XI9XH, Aradu.XPZ1I, Aradu.XQF49, Aradu.XT75Q, Aradu.Y5NIC, Aradu.Y6LUX, Aradu.Y876Y, Aradu.YA6PI, Aradu.YH8NY, Aradu.YN1Y7, Aradu.YUC18, Aradu.YUY1S,
Aradu.YVU9U, Aradu.Z2HCJ, Aradu.Z41UQ, Aradu.Z561G, Aradu.Z9QXU, Aradu.ZD40P, Aradu.ZH9JR, Aradu.ZQ118, Aradu.ZRV6N, Aradu.ZS3RY, Aradu.ZT6AS, Aradu.ZV73M, Aradu.ZX8II

Targets with a motif in a conserved element (313):
Aradu.03GSH, Aradu.06JB2, Aradu.09HBR, Aradu.0GQ4V, Aradu.0H2L9, Aradu.0KI78, Aradu.0QZ0H, Aradu.0V7ZE, Aradu.10ILW, Aradu.142E0, Aradu.1A3FB, Aradu.1C5Z6, Aradu.1D82M, Aradu.1F737, Aradu.1K9RY, Aradu.1M2X1, Aradu.209HM, Aradu.2597P, Aradu.25NPV, Aradu.26U2T, Aradu.29IAA, Aradu.2B9FT, Aradu.2C47B, Aradu.2CK5F, Aradu.2CQ5F,
Aradu.2F17T, Aradu.2I32N, Aradu.2L1YZ, Aradu.2Q7VA, Aradu.2SK6X, Aradu.2V8U8, Aradu.36LCY, Aradu.39QIK, Aradu.3CA58, Aradu.3D7EY, Aradu.3H48I, Aradu.3L1J2, Aradu.3P5DT, Aradu.3PW83, Aradu.3Q3XZ, Aradu.4G24A, Aradu.4IC4Q, Aradu.4N852, Aradu.4T6T6, Aradu.51KU5, Aradu.54J14, Aradu.56ICC, Aradu.5FM79, Aradu.5I03J, Aradu.5N0BY,
Aradu.5XW8A, Aradu.5Y6NX, Aradu.605LG, Aradu.61FJ2, Aradu.637TZ, Aradu.6L9TM, Aradu.6PP4L, Aradu.6XE07, Aradu.6ZE3A, Aradu.74DEV, Aradu.76YTI, Aradu.79876, Aradu.7GQ9E, Aradu.7K5LY, Aradu.7K62W, Aradu.7N75D, Aradu.7Q1J6, Aradu.7S7IW, Aradu.80EYC, Aradu.84VG0, Aradu.88HTG, Aradu.88IFJ, Aradu.88SWU, Aradu.8G4YR, Aradu.8G7CT,
Aradu.8LT75, Aradu.8TG7Z, Aradu.902BX, Aradu.91M2N, Aradu.920XA, Aradu.92MYK, Aradu.94BIF, Aradu.963L7, Aradu.98L07, Aradu.9L77E, Aradu.9P432, Aradu.A0LLL, Aradu.A1BA5, Aradu.A32JJ, Aradu.A6ZR4, Aradu.A7RL9, Aradu.A8RS9, Aradu.AA2QE, Aradu.AE5P7, Aradu.AS61L, Aradu.B0DQA, Aradu.B1C6F, Aradu.B1KF0, Aradu.B24NU, Aradu.B29D3,
Aradu.B353U, Aradu.B4D1B, Aradu.B4D3A, Aradu.B7KG4, Aradu.B9V6Z, Aradu.BC6IG, Aradu.BDJ3J, Aradu.BH39W, Aradu.BK9FC, Aradu.C4M03, Aradu.C4XJQ, Aradu.C5KQ2, Aradu.C5YVP, Aradu.CG86T, Aradu.CH4M9, Aradu.CNS98, Aradu.CS6EY, Aradu.CSN5D, Aradu.CTE87, Aradu.CTP8M, Aradu.CW6HR, Aradu.CXJ1A, Aradu.D2EC5, Aradu.D4WQD, Aradu.D9L3J,
Aradu.DD097, Aradu.DJ62L, Aradu.DLS5S, Aradu.DMZ1C, Aradu.E09D3, Aradu.E70EA, Aradu.E8USA, Aradu.E9CVQ, Aradu.EF798, Aradu.EG1H0, Aradu.EI6YW, Aradu.EV8G8, Aradu.F3KB2, Aradu.F7E8U, Aradu.FA64P, Aradu.FKD86, Aradu.FPC2C, Aradu.FQ8CE, Aradu.FRY3G, Aradu.FXP12, Aradu.G22I6, Aradu.GE83I, Aradu.GG4BJ, Aradu.GLU13, Aradu.GR9T1,
Aradu.GWQ57, Aradu.GY08R, Aradu.H3AX1, Aradu.H6J6H, Aradu.H6ZW2, Aradu.H8AL3, Aradu.HB2NT, Aradu.HT2KR, Aradu.HU8ZS, Aradu.HU94F, Aradu.HVU05, Aradu.I94L5, Aradu.IE2TT, Aradu.IJX5P, Aradu.IJY76, Aradu.ILI4X, Aradu.IYJ7N, Aradu.J3P01, Aradu.J5RA5, Aradu.J62LJ, Aradu.J7JS6, Aradu.JA5WG, Aradu.JB1F3, Aradu.JG113, Aradu.JGE04,
Aradu.JI7QV, Aradu.JMD12, Aradu.JRF6F, Aradu.JRH9X, Aradu.JT5HU, Aradu.JZT13, Aradu.K3NKF, Aradu.K3RLW, Aradu.KEG9Z, Aradu.KJ4N7, Aradu.KTY6M, Aradu.KY6HN, Aradu.L1J51, Aradu.L2DEN, Aradu.L5Z6S, Aradu.L7ESN, Aradu.L8P6S, Aradu.L8V4X, Aradu.LE48F, Aradu.LK1UG, Aradu.LQK8F, Aradu.LSK5Q, Aradu.LTA3C, Aradu.M0PP9, Aradu.M2JBM,
Aradu.M3Y4T, Aradu.M9J7Q, Aradu.MM6MH, Aradu.MW4MQ, Aradu.N1T59, Aradu.N2G7A, Aradu.N3KMZ, Aradu.NB660, Aradu.NF6XD, Aradu.NG7W7, Aradu.NGF0Q, Aradu.NI3KM, Aradu.NR9LK, Aradu.NSL0R, Aradu.NT9AZ, Aradu.NUY55, Aradu.NYP4Z, Aradu.P00A1, Aradu.P1EWT, Aradu.P2C14, Aradu.P3PDP, Aradu.P431U, Aradu.P54FB, Aradu.P7PS3, Aradu.P9H52,
Aradu.PJ8QC, Aradu.PXZ8J, Aradu.PY08C, Aradu.Q0NF8, Aradu.Q5FHV, Aradu.QEW6R, Aradu.QIJ36, Aradu.QK77V, Aradu.QPB15, Aradu.R082J, Aradu.R0TCR, Aradu.RB14Z, Aradu.RDQ06, Aradu.RHE82, Aradu.RMG12, Aradu.RP61F, Aradu.S156I, Aradu.S69YP, Aradu.S8FCR, Aradu.SA2KN, Aradu.SL14E, Aradu.SLM5J, Aradu.ST5ZJ, Aradu.T3Z7L, Aradu.T8M8U,
Aradu.T8SPL, Aradu.T9CQ4, Aradu.TB0L3, Aradu.TD4S7, Aradu.TLG7W, Aradu.TM1EU, Aradu.TN73S, Aradu.TQ9JU, Aradu.U07QV, Aradu.U22U9, Aradu.U5CVT, Aradu.U876F, Aradu.U9IPR, Aradu.UD253, Aradu.UEM5G, Aradu.USI0I, Aradu.UX6F3, Aradu.UY1G3, Aradu.V0B1P, Aradu.V0IFJ, Aradu.V0JK3, Aradu.V4MMR, Aradu.V5M8K, Aradu.V7EH0, Aradu.V81ZJ,
Aradu.V8I3A, Aradu.V9U81, Aradu.VJ0SY, Aradu.VQB2Q, Aradu.VRW76, Aradu.VZQ81, Aradu.W2R6P, Aradu.W87GJ, Aradu.WA7AN, Aradu.WB7Y4, Aradu.WC9V5, Aradu.WF86F, Aradu.WFL8Z, Aradu.WG73C, Aradu.WKA92, Aradu.WLH9X, Aradu.WTH25, Aradu.X0HV2, Aradu.X23MZ, Aradu.X3GYY, Aradu.X3U5Y, Aradu.X4JYD, Aradu.XC37D, Aradu.XD5SD, Aradu.XQ1BV,
Aradu.Y1F2J, Aradu.Y5Z1I, Aradu.Y681G, Aradu.Y8LHL, Aradu.Y966U, Aradu.Z21S2, Aradu.Z6I4Q, Aradu.ZA91W, Aradu.ZAK9S, Aradu.ZPB6A, Aradu.ZR5CT, Aradu.ZRX72, Aradu.ZY67R

Regulon: Aradu.M5D2I targets
